Oropetium_20150105_13038 targets (part 2 of 4)
Oropetium thomaeum, PlantRegMap

Method: promoter scan with the factor's binding motif, no further support

Genes with the motif in their promoter, continued:
Oropetium_20150105_23992 Oropetium_20150105_26142 Oropetium_20150105_08566 Oropetium_20150105_28032 Oropetium_20150105_19488 Oropetium_20150105_20374 Oropetium_20150105_06281 Oropetium_20150105_27210 Oropetium_20150105_07585 Oropetium_20150105_24917 Oropetium_20150105_25897 Oropetium_20150105_09286 Oropetium_20150105_17056 Oropetium_20150105_27249 Oropetium_20150105_22521 Oropetium_20150105_14847 Oropetium_20150105_20909 Oropetium_20150105_00422 Oropetium_20150105_23832 Oropetium_20150105_13846 Oropetium_20150105_22295 Oropetium_20150105_15567 Oropetium_20150105_20430 Oropetium_20150105_11345 Oropetium_20150105_21097
Oropetium_20150105_27349 Oropetium_20150105_00249 Oropetium_20150105_01888 Oropetium_20150105_05997 Oropetium_20150105_19560 Oropetium_20150105_24166 Oropetium_20150105_27086 Oropetium_20150105_12397 Oropetium_20150105_23077 Oropetium_20150105_00218 Oropetium_20150105_06605 Oropetium_20150105_02238 Oropetium_20150105_08030 Oropetium_20150105_13899 Oropetium_20150105_12103 Oropetium_20150105_17398 Oropetium_20150105_06015 Oropetium_20150105_03477 Oropetium_20150105_16117 Oropetium_20150105_10217 Oropetium_20150105_09552 Oropetium_20150105_08908 Oropetium_20150105_02947 Oropetium_20150105_07727 Oropetium_20150105_27905
Oropetium_20150105_02524 Oropetium_20150105_01225 Oropetium_20150105_16449 Oropetium_20150105_23339 Oropetium_20150105_24851 Oropetium_20150105_24693 Oropetium_20150105_00970 Oropetium_20150105_26963 Oropetium_20150105_16116 Oropetium_20150105_16880 Oropetium_20150105_28016 Oropetium_20150105_18441 Oropetium_20150105_25547 Oropetium_20150105_15054 Oropetium_20150105_13267 Oropetium_20150105_26096 Oropetium_20150105_16187 Oropetium_20150105_24644 Oropetium_20150105_03866 Oropetium_20150105_04559 Oropetium_20150105_27331 Oropetium_20150105_10128 Oropetium_20150105_03506 Oropetium_20150105_25380 Oropetium_20150105_06135
Oropetium_20150105_24436 Oropetium_20150105_19954 Oropetium_20150105_02522 Oropetium_20150105_07275 Oropetium_20150105_08306 Oropetium_20150105_07939 Oropetium_20150105_07699 Oropetium_20150105_21233 Oropetium_20150105_04996 Oropetium_20150105_11036 Oropetium_20150105_25345 Oropetium_20150105_07985 Oropetium_20150105_03955 Oropetium_20150105_15994 Oropetium_20150105_19320 Oropetium_20150105_16016 Oropetium_20150105_03621 Oropetium_20150105_22315 Oropetium_20150105_08851 Oropetium_20150105_13379 Oropetium_20150105_26783 Oropetium_20150105_22514 Oropetium_20150105_11912 Oropetium_20150105_26966 Oropetium_20150105_27534
Oropetium_20150105_18343 Oropetium_20150105_13692 Oropetium_20150105_06032 Oropetium_20150105_24740 Oropetium_20150105_12888 Oropetium_20150105_11838 Oropetium_20150105_03125 Oropetium_20150105_01444 Oropetium_20150105_01713 Oropetium_20150105_01816 Oropetium_20150105_01258 Oropetium_20150105_15389 Oropetium_20150105_12359 Oropetium_20150105_23927 Oropetium_20150105_20122 Oropetium_20150105_01339 Oropetium_20150105_06857 Oropetium_20150105_12650 Oropetium_20150105_14273 Oropetium_20150105_23998 Oropetium_20150105_07794 Oropetium_20150105_06870 Oropetium_20150105_10667 Oropetium_20150105_17209 Oropetium_20150105_03486
Oropetium_20150105_27796 Oropetium_20150105_10196 Oropetium_20150105_02473 Oropetium_20150105_14289 Oropetium_20150105_27868 Oropetium_20150105_18226 Oropetium_20150105_27563 Oropetium_20150105_25021 Oropetium_20150105_09797 Oropetium_20150105_02714 Oropetium_20150105_10922 Oropetium_20150105_02428 Oropetium_20150105_23285 Oropetium_20150105_05754 Oropetium_20150105_26580 Oropetium_20150105_10101 Oropetium_20150105_02093 Oropetium_20150105_19800 Oropetium_20150105_22760 Oropetium_20150105_17751 Oropetium_20150105_04748 Oropetium_20150105_10830 Oropetium_20150105_05167 Oropetium_20150105_26668 Oropetium_20150105_01513
Oropetium_20150105_19813 Oropetium_20150105_14536 Oropetium_20150105_22418 Oropetium_20150105_23086 Oropetium_20150105_09046 Oropetium_20150105_27133 Oropetium_20150105_01964 Oropetium_20150105_26840 Oropetium_20150105_08301 Oropetium_20150105_04402 Oropetium_20150105_16986 Oropetium_20150105_06215 Oropetium_20150105_15573 Oropetium_20150105_06343 Oropetium_20150105_14962 Oropetium_20150105_25075 Oropetium_20150105_12525 Oropetium_20150105_05797 Oropetium_20150105_22116 Oropetium_20150105_18213 Oropetium_20150105_13012 Oropetium_20150105_01992 Oropetium_20150105_07948 Oropetium_20150105_11800 Oropetium_20150105_04770
Oropetium_20150105_05079 Oropetium_20150105_03777 Oropetium_20150105_21605 Oropetium_20150105_20478 Oropetium_20150105_00776 Oropetium_20150105_18771 Oropetium_20150105_23444 Oropetium_20150105_18182 Oropetium_20150105_20596 Oropetium_20150105_06907 Oropetium_20150105_25416 Oropetium_20150105_19250 Oropetium_20150105_14252 Oropetium_20150105_21260 Oropetium_20150105_25766 Oropetium_20150105_10070 Oropetium_20150105_05521 Oropetium_20150105_16940 Oropetium_20150105_28232 Oropetium_20150105_07005 Oropetium_20150105_11988 Oropetium_20150105_23599 Oropetium_20150105_15772 Oropetium_20150105_16712 Oropetium_20150105_04084
Oropetium_20150105_13245 Oropetium_20150105_01046 Oropetium_20150105_26459 Oropetium_20150105_18990 Oropetium_20150105_21854 Oropetium_20150105_15373 Oropetium_20150105_14464 Oropetium_20150105_08114 Oropetium_20150105_23591 Oropetium_20150105_01125 Oropetium_20150105_04918 Oropetium_20150105_17615 Oropetium_20150105_23466 Oropetium_20150105_08737 Oropetium_20150105_00184 Oropetium_20150105_10136 Oropetium_20150105_03807 Oropetium_20150105_05273 Oropetium_20150105_06763 Oropetium_20150105_22408 Oropetium_20150105_00409 Oropetium_20150105_24385 Oropetium_20150105_24423 Oropetium_20150105_12177 Oropetium_20150105_20098
Oropetium_20150105_26582 Oropetium_20150105_08238 Oropetium_20150105_24302 Oropetium_20150105_13693 Oropetium_20150105_16307 Oropetium_20150105_20506 Oropetium_20150105_24976 Oropetium_20150105_02355 Oropetium_20150105_09775 Oropetium_20150105_08492 Oropetium_20150105_22626 Oropetium_20150105_24856 Oropetium_20150105_04082 Oropetium_20150105_23956 Oropetium_20150105_06122 Oropetium_20150105_12300 Oropetium_20150105_06468 Oropetium_20150105_00746 Oropetium_20150105_15822 Oropetium_20150105_10090 Oropetium_20150105_21833 Oropetium_20150105_22173 Oropetium_20150105_15354 Oropetium_20150105_12189 Oropetium_20150105_28370
Oropetium_20150105_28381 Oropetium_20150105_08125 Oropetium_20150105_26295 Oropetium_20150105_24034 Oropetium_20150105_18963 Oropetium_20150105_06107 Oropetium_20150105_12282 Oropetium_20150105_18710 Oropetium_20150105_26902 Oropetium_20150105_03314 Oropetium_20150105_02765 Oropetium_20150105_15344 Oropetium_20150105_02967 Oropetium_20150105_15175 Oropetium_20150105_19887 Oropetium_20150105_10231 Oropetium_20150105_19541 Oropetium_20150105_00602 Oropetium_20150105_27275 Oropetium_20150105_18580 Oropetium_20150105_11916 Oropetium_20150105_03427 Oropetium_20150105_27980 Oropetium_20150105_01545 Oropetium_20150105_24635
Oropetium_20150105_25795 Oropetium_20150105_21669 Oropetium_20150105_19178 Oropetium_20150105_23967 Oropetium_20150105_19023 Oropetium_20150105_21282 Oropetium_20150105_01310 Oropetium_20150105_24319 Oropetium_20150105_05536 Oropetium_20150105_10566 Oropetium_20150105_12174 Oropetium_20150105_14089 Oropetium_20150105_13788 Oropetium_20150105_28346 Oropetium_20150105_18592 Oropetium_20150105_00617 Oropetium_20150105_11336 Oropetium_20150105_05368 Oropetium_20150105_26970 Oropetium_20150105_25614 Oropetium_20150105_15527 Oropetium_20150105_28189 Oropetium_20150105_08785 Oropetium_20150105_26075 Oropetium_20150105_24881
Oropetium_20150105_25197 Oropetium_20150105_21893 Oropetium_20150105_19637 Oropetium_20150105_22722 Oropetium_20150105_23424 Oropetium_20150105_06104 Oropetium_20150105_20400 Oropetium_20150105_28179 Oropetium_20150105_15429 Oropetium_20150105_21550 Oropetium_20150105_26981 Oropetium_20150105_04000 Oropetium_20150105_14182 Oropetium_20150105_09908 Oropetium_20150105_13645 Oropetium_20150105_02207 Oropetium_20150105_15290 Oropetium_20150105_25931 Oropetium_20150105_13943 Oropetium_20150105_07553 Oropetium_20150105_27298 Oropetium_20150105_23532 Oropetium_20150105_08748 Oropetium_20150105_19574 Oropetium_20150105_08253
Oropetium_20150105_21053 Oropetium_20150105_16653 Oropetium_20150105_26495 Oropetium_20150105_23749 Oropetium_20150105_19810 Oropetium_20150105_16995 Oropetium_20150105_27091 Oropetium_20150105_03603 Oropetium_20150105_09398 Oropetium_20150105_04915 Oropetium_20150105_21912 Oropetium_20150105_15852 Oropetium_20150105_03014 Oropetium_20150105_13452 Oropetium_20150105_07765 Oropetium_20150105_13126 Oropetium_20150105_23142 Oropetium_20150105_22082 Oropetium_20150105_11037 Oropetium_20150105_27401 Oropetium_20150105_04098 Oropetium_20150105_01792 Oropetium_20150105_10458 Oropetium_20150105_11249 Oropetium_20150105_19556
Oropetium_20150105_25684 Oropetium_20150105_14094 Oropetium_20150105_05380 Oropetium_20150105_19687 Oropetium_20150105_12458 Oropetium_20150105_25267 Oropetium_20150105_05809 Oropetium_20150105_24692 Oropetium_20150105_01194 Oropetium_20150105_04815 Oropetium_20150105_11584 Oropetium_20150105_14591 Oropetium_20150105_06892 Oropetium_20150105_06139 Oropetium_20150105_05340 Oropetium_20150105_16285 Oropetium_20150105_17715 Oropetium_20150105_11523 Oropetium_20150105_07875 Oropetium_20150105_16928 Oropetium_20150105_28300 Oropetium_20150105_08347 Oropetium_20150105_09178 Oropetium_20150105_05129 Oropetium_20150105_03377
Oropetium_20150105_15374 Oropetium_20150105_13469 Oropetium_20150105_19004 Oropetium_20150105_15320 Oropetium_20150105_07260 Oropetium_20150105_14180 Oropetium_20150105_27300 Oropetium_20150105_24464 Oropetium_20150105_11929 Oropetium_20150105_27734 Oropetium_20150105_04720 Oropetium_20150105_03908 Oropetium_20150105_05470 Oropetium_20150105_23378 Oropetium_20150105_23608 Oropetium_20150105_01055 Oropetium_20150105_03222 Oropetium_20150105_01317 Oropetium_20150105_17087 Oropetium_20150105_08780 Oropetium_20150105_07016 Oropetium_20150105_16634 Oropetium_20150105_03712 Oropetium_20150105_00936 Oropetium_20150105_25356
Oropetium_20150105_24075 Oropetium_20150105_04829 Oropetium_20150105_24737 Oropetium_20150105_07932 Oropetium_20150105_20893 Oropetium_20150105_03367 Oropetium_20150105_01997 Oropetium_20150105_13930 Oropetium_20150105_26667 Oropetium_20150105_03838 Oropetium_20150105_21432 Oropetium_20150105_17093 Oropetium_20150105_26780 Oropetium_20150105_12065 Oropetium_20150105_14354 Oropetium_20150105_05925 Oropetium_20150105_27251 Oropetium_20150105_25146 Oropetium_20150105_05180 Oropetium_20150105_00351 Oropetium_20150105_15421 Oropetium_20150105_13836 Oropetium_20150105_19955 Oropetium_20150105_00398 Oropetium_20150105_05018
Oropetium_20150105_13474 Oropetium_20150105_27035 Oropetium_20150105_20056 Oropetium_20150105_02543 Oropetium_20150105_10633 Oropetium_20150105_08660 Oropetium_20150105_11015 Oropetium_20150105_21108 Oropetium_20150105_21353 Oropetium_20150105_14169 Oropetium_20150105_16749 Oropetium_20150105_00590 Oropetium_20150105_12246 Oropetium_20150105_22592 Oropetium_20150105_26969 Oropetium_20150105_26422 Oropetium_20150105_18621 Oropetium_20150105_25320 Oropetium_20150105_14804 Oropetium_20150105_07929 Oropetium_20150105_19886 Oropetium_20150105_11867 Oropetium_20150105_08987 Oropetium_20150105_06330 Oropetium_20150105_02712
Oropetium_20150105_17351 Oropetium_20150105_09132 Oropetium_20150105_16564 Oropetium_20150105_08438 Oropetium_20150105_15962 Oropetium_20150105_11210 Oropetium_20150105_05088 Oropetium_20150105_18756 Oropetium_20150105_07941 Oropetium_20150105_16618 Oropetium_20150105_07558 Oropetium_20150105_13715 Oropetium_20150105_16762 Oropetium_20150105_09392 Oropetium_20150105_17450 Oropetium_20150105_07751 Oropetium_20150105_05247 Oropetium_20150105_03564 Oropetium_20150105_03094 Oropetium_20150105_10158 Oropetium_20150105_04371 Oropetium_20150105_18448 Oropetium_20150105_19847 Oropetium_20150105_20766 Oropetium_20150105_25735
Oropetium_20150105_24977 Oropetium_20150105_27116 Oropetium_20150105_15341 Oropetium_20150105_10810 Oropetium_20150105_12022 Oropetium_20150105_14905 Oropetium_20150105_08255 Oropetium_20150105_01667 Oropetium_20150105_10648 Oropetium_20150105_05189 Oropetium_20150105_13450 Oropetium_20150105_09084 Oropetium_20150105_13172 Oropetium_20150105_13761 Oropetium_20150105_01548 Oropetium_20150105_14780 Oropetium_20150105_12006 Oropetium_20150105_09544 Oropetium_20150105_08801 Oropetium_20150105_17224 Oropetium_20150105_19767 Oropetium_20150105_09895 Oropetium_20150105_27424 Oropetium_20150105_24895 Oropetium_20150105_03929
Oropetium_20150105_23144 Oropetium_20150105_27374 Oropetium_20150105_02642 Oropetium_20150105_24710 Oropetium_20150105_26168 Oropetium_20150105_02641 Oropetium_20150105_13576 Oropetium_20150105_03944 Oropetium_20150105_11970 Oropetium_20150105_07563 Oropetium_20150105_03277 Oropetium_20150105_14297 Oropetium_20150105_19096 Oropetium_20150105_26406 Oropetium_20150105_06423 Oropetium_20150105_24806 Oropetium_20150105_14850 Oropetium_20150105_02660 Oropetium_20150105_07894 Oropetium_20150105_16953 Oropetium_20150105_10205 Oropetium_20150105_25701 Oropetium_20150105_07453 Oropetium_20150105_14342 Oropetium_20150105_24776
Oropetium_20150105_23695 Oropetium_20150105_14602 Oropetium_20150105_08501 Oropetium_20150105_06166 Oropetium_20150105_19806 Oropetium_20150105_15855 Oropetium_20150105_06405 Oropetium_20150105_00083 Oropetium_20150105_09641 Oropetium_20150105_04436 Oropetium_20150105_27192 Oropetium_20150105_26121 Oropetium_20150105_13710 Oropetium_20150105_17299 Oropetium_20150105_03649 Oropetium_20150105_04825 Oropetium_20150105_27975 Oropetium_20150105_10565 Oropetium_20150105_25604 Oropetium_20150105_24500 Oropetium_20150105_21858 Oropetium_20150105_13281 Oropetium_20150105_18779 Oropetium_20150105_02274 Oropetium_20150105_08263
Oropetium_20150105_13865 Oropetium_20150105_27396 Oropetium_20150105_15856 Oropetium_20150105_26727 Oropetium_20150105_06923 Oropetium_20150105_06303 Oropetium_20150105_11924 Oropetium_20150105_09355 Oropetium_20150105_10878 Oropetium_20150105_13113 Oropetium_20150105_13651 Oropetium_20150105_05948 Oropetium_20150105_09929 Oropetium_20150105_20510 Oropetium_20150105_05842 Oropetium_20150105_05225 Oropetium_20150105_21568 Oropetium_20150105_20924 Oropetium_20150105_26621 Oropetium_20150105_19108 Oropetium_20150105_15784 Oropetium_20150105_23741 Oropetium_20150105_19696 Oropetium_20150105_14572 Oropetium_20150105_24309
Oropetium_20150105_07760 Oropetium_20150105_16461 Oropetium_20150105_02345 Oropetium_20150105_06697 Oropetium_20150105_24050 Oropetium_20150105_03195 Oropetium_20150105_14099 Oropetium_20150105_17363 Oropetium_20150105_14871 Oropetium_20150105_17055 Oropetium_20150105_21440 Oropetium_20150105_10673 Oropetium_20150105_25618 Oropetium_20150105_05404 Oropetium_20150105_16507 Oropetium_20150105_17490 Oropetium_20150105_14919 Oropetium_20150105_19447 Oropetium_20150105_10911 Oropetium_20150105_15843 Oropetium_20150105_19018 Oropetium_20150105_26114 Oropetium_20150105_08149 Oropetium_20150105_16798 Oropetium_20150105_16416
Oropetium_20150105_21412 Oropetium_20150105_18074 Oropetium_20150105_27628 Oropetium_20150105_23872 Oropetium_20150105_02038 Oropetium_20150105_03618 Oropetium_20150105_17060 Oropetium_20150105_14025 Oropetium_20150105_04093 Oropetium_20150105_11822 Oropetium_20150105_18960 Oropetium_20150105_10040 Oropetium_20150105_07303 Oropetium_20150105_27366 Oropetium_20150105_12170 Oropetium_20150105_28038 Oropetium_20150105_24082 Oropetium_20150105_14466 Oropetium_20150105_18697 Oropetium_20150105_06228 Oropetium_20150105_12182 Oropetium_20150105_19769 Oropetium_20150105_19975 Oropetium_20150105_15961 Oropetium_20150105_02342
Oropetium_20150105_26822 Oropetium_20150105_18031 Oropetium_20150105_10508 Oropetium_20150105_15723 Oropetium_20150105_19798 Oropetium_20150105_18242 Oropetium_20150105_26904 Oropetium_20150105_24202 Oropetium_20150105_08246 Oropetium_20150105_21522 Oropetium_20150105_11863 Oropetium_20150105_22669 Oropetium_20150105_18142 Oropetium_20150105_10430 Oropetium_20150105_20581 Oropetium_20150105_25278 Oropetium_20150105_23070 Oropetium_20150105_05793 Oropetium_20150105_25658 Oropetium_20150105_01709 Oropetium_20150105_19657 Oropetium_20150105_00130 Oropetium_20150105_04544 Oropetium_20150105_16093 Oropetium_20150105_27512
Oropetium_20150105_10272 Oropetium_20150105_16156 Oropetium_20150105_26576 Oropetium_20150105_22472 Oropetium_20150105_22166 Oropetium_20150105_21744 Oropetium_20150105_22165 Oropetium_20150105_21345 Oropetium_20150105_04672 Oropetium_20150105_05257 Oropetium_20150105_27793 Oropetium_20150105_22119 Oropetium_20150105_05512 Oropetium_20150105_24384 Oropetium_20150105_08165 Oropetium_20150105_09501 Oropetium_20150105_16196 Oropetium_20150105_13700 Oropetium_20150105_03012 Oropetium_20150105_11005 Oropetium_20150105_19894 Oropetium_20150105_23753 Oropetium_20150105_14184 Oropetium_20150105_17861 Oropetium_20150105_15145
Oropetium_20150105_16304 Oropetium_20150105_26437 Oropetium_20150105_21463 Oropetium_20150105_20099 Oropetium_20150105_00588 Oropetium_20150105_19411 Oropetium_20150105_04317 Oropetium_20150105_07766 Oropetium_20150105_06427 Oropetium_20150105_21236 Oropetium_20150105_02930 Oropetium_20150105_11850 Oropetium_20150105_09188 Oropetium_20150105_11883 Oropetium_20150105_22725 Oropetium_20150105_23561 Oropetium_20150105_24057 Oropetium_20150105_23341 Oropetium_20150105_12210 Oropetium_20150105_17315 Oropetium_20150105_14549 Oropetium_20150105_26211 Oropetium_20150105_24908 Oropetium_20150105_00496 Oropetium_20150105_12954
Oropetium_20150105_24685 Oropetium_20150105_17603 Oropetium_20150105_00981 Oropetium_20150105_27047 Oropetium_20150105_24297 Oropetium_20150105_18744 Oropetium_20150105_08449 Oropetium_20150105_27900 Oropetium_20150105_12048 Oropetium_20150105_16378 Oropetium_20150105_07288 Oropetium_20150105_10176 Oropetium_20150105_12028 Oropetium_20150105_08846 Oropetium_20150105_08980 Oropetium_20150105_03579 Oropetium_20150105_00909 Oropetium_20150105_12395 Oropetium_20150105_19913 Oropetium_20150105_03392 Oropetium_20150105_10703 Oropetium_20150105_07189 Oropetium_20150105_20974 Oropetium_20150105_23143 Oropetium_20150105_21731
Oropetium_20150105_22433 Oropetium_20150105_07104 Oropetium_20150105_16937 Oropetium_20150105_06019 Oropetium_20150105_18041 Oropetium_20150105_02892 Oropetium_20150105_26189 Oropetium_20150105_28111 Oropetium_20150105_23289 Oropetium_20150105_09685 Oropetium_20150105_22191 Oropetium_20150105_11034 Oropetium_20150105_26575 Oropetium_20150105_19455 Oropetium_20150105_09329 Oropetium_20150105_26354 Oropetium_20150105_23761 Oropetium_20150105_06309 Oropetium_20150105_09793 Oropetium_20150105_06370 Oropetium_20150105_12190 Oropetium_20150105_21275 Oropetium_20150105_09768 Oropetium_20150105_25067 Oropetium_20150105_07429
Oropetium_20150105_10903 Oropetium_20150105_14504 Oropetium_20150105_27358 Oropetium_20150105_23157 Oropetium_20150105_20069 Oropetium_20150105_05435 Oropetium_20150105_03064 Oropetium_20150105_12086 Oropetium_20150105_18080 Oropetium_20150105_25674 Oropetium_20150105_01810 Oropetium_20150105_11549 Oropetium_20150105_08443 Oropetium_20150105_06106 Oropetium_20150105_02268 Oropetium_20150105_16923 Oropetium_20150105_22435 Oropetium_20150105_05776 Oropetium_20150105_08817 Oropetium_20150105_20657 Oropetium_20150105_25661 Oropetium_20150105_23288 Oropetium_20150105_18683 Oropetium_20150105_18567 Oropetium_20150105_09404
Oropetium_20150105_09038 Oropetium_20150105_08788 Oropetium_20150105_10776 Oropetium_20150105_19138 Oropetium_20150105_00217 Oropetium_20150105_19387 Oropetium_20150105_04359 Oropetium_20150105_06275 Oropetium_20150105_22221 Oropetium_20150105_17822 Oropetium_20150105_10120 Oropetium_20150105_20752 Oropetium_20150105_14460 Oropetium_20150105_21892 Oropetium_20150105_06014 Oropetium_20150105_16038 Oropetium_20150105_00188 Oropetium_20150105_04513 Oropetium_20150105_13838 Oropetium_20150105_24448 Oropetium_20150105_19711 Oropetium_20150105_25318 Oropetium_20150105_26751 Oropetium_20150105_21291 Oropetium_20150105_15885
Oropetium_20150105_11308 Oropetium_20150105_13447 Oropetium_20150105_23353 Oropetium_20150105_23776 Oropetium_20150105_09205 Oropetium_20150105_06903 Oropetium_20150105_04684 Oropetium_20150105_13374 Oropetium_20150105_12459 Oropetium_20150105_26055 Oropetium_20150105_05373 Oropetium_20150105_06676 Oropetium_20150105_25206 Oropetium_20150105_24156 Oropetium_20150105_12974 Oropetium_20150105_00845 Oropetium_20150105_10228 Oropetium_20150105_09260 Oropetium_20150105_08211 Oropetium_20150105_13419 Oropetium_20150105_09665 Oropetium_20150105_10370 Oropetium_20150105_26577 Oropetium_20150105_27967 Oropetium_20150105_16424
Oropetium_20150105_04064 Oropetium_20150105_00147 Oropetium_20150105_01961 Oropetium_20150105_21015 Oropetium_20150105_17809 Oropetium_20150105_05095 Oropetium_20150105_19171 Oropetium_20150105_20420 Oropetium_20150105_02052 Oropetium_20150105_15365 Oropetium_20150105_23447 Oropetium_20150105_11629 Oropetium_20150105_13183 Oropetium_20150105_16106 Oropetium_20150105_27831 Oropetium_20150105_21983 Oropetium_20150105_25230 Oropetium_20150105_22422 Oropetium_20150105_12834 Oropetium_20150105_26137 Oropetium_20150105_19041 Oropetium_20150105_17382 Oropetium_20150105_27146 Oropetium_20150105_07645 Oropetium_20150105_12862
Oropetium_20150105_24033 Oropetium_20150105_26872 Oropetium_20150105_23230 Oropetium_20150105_08804 Oropetium_20150105_18959 Oropetium_20150105_05876 Oropetium_20150105_23371 Oropetium_20150105_26569 Oropetium_20150105_15760 Oropetium_20150105_20543 Oropetium_20150105_05682 Oropetium_20150105_27718 Oropetium_20150105_11462 Oropetium_20150105_09484 Oropetium_20150105_05476 Oropetium_20150105_25167 Oropetium_20150105_18042 Oropetium_20150105_08411 Oropetium_20150105_24475 Oropetium_20150105_22928 Oropetium_20150105_01081 Oropetium_20150105_16954 Oropetium_20150105_16425 Oropetium_20150105_22959 Oropetium_20150105_11538
Oropetium_20150105_24604 Oropetium_20150105_18090 Oropetium_20150105_27062 Oropetium_20150105_11971 Oropetium_20150105_27026 Oropetium_20150105_08187 Oropetium_20150105_14005 Oropetium_20150105_08111 Oropetium_20150105_23735 Oropetium_20150105_01876 Oropetium_20150105_24176 Oropetium_20150105_04341 Oropetium_20150105_11419 Oropetium_20150105_14519 Oropetium_20150105_08764 Oropetium_20150105_06360 Oropetium_20150105_22070 Oropetium_20150105_21866 Oropetium_20150105_06371 Oropetium_20150105_28439 Oropetium_20150105_11812 Oropetium_20150105_08793 Oropetium_20150105_11736 Oropetium_20150105_27802 Oropetium_20150105_06216
Oropetium_20150105_13699 Oropetium_20150105_23349 Oropetium_20150105_11225 Oropetium_20150105_26918 Oropetium_20150105_00879 Oropetium_20150105_13752 Oropetium_20150105_16998 Oropetium_20150105_24741 Oropetium_20150105_05490 Oropetium_20150105_15996 Oropetium_20150105_19402 Oropetium_20150105_02652 Oropetium_20150105_01805 Oropetium_20150105_26982 Oropetium_20150105_25978 Oropetium_20150105_18423 Oropetium_20150105_20151 Oropetium_20150105_11173 Oropetium_20150105_09857 Oropetium_20150105_23571 Oropetium_20150105_10783 Oropetium_20150105_06011 Oropetium_20150105_11768 Oropetium_20150105_24848 Oropetium_20150105_23002
Oropetium_20150105_03490 Oropetium_20150105_09596 Oropetium_20150105_07095 Oropetium_20150105_19714 Oropetium_20150105_15419 Oropetium_20150105_20601 Oropetium_20150105_08703 Oropetium_20150105_20222 Oropetium_20150105_03511 Oropetium_20150105_08231 Oropetium_20150105_11368 Oropetium_20150105_26544 Oropetium_20150105_08069 Oropetium_20150105_04554 Oropetium_20150105_27329 Oropetium_20150105_24010 Oropetium_20150105_04738 Oropetium_20150105_06893 Oropetium_20150105_16768 Oropetium_20150105_07219 Oropetium_20150105_26673 Oropetium_20150105_20675 Oropetium_20150105_06020 Oropetium_20150105_22071 Oropetium_20150105_19628
